L-threonine biosynthesis in Mangrovibacterium diazotrophicum

Class: Amino-acid biosynthesis. Proteins placed by automatic annotation (unreviewed entries).

Sub-pathway: L-threonine from L-aspartate
Step 1 of 5: aspartate kinase (EC 2.7.2.4). Genes: BC643_4465 (A0A419VVJ9), BC643_2836 (A0A419WAI4)
  L-aspartate + ATP = 4-phospho-L-aspartate + ADP [RHEA:23776]
Step 1 of 5: aspartate kinase (EC 2.7.2.4); homoserine dehydrogenase (EC 1.1.1.3). Genes: BC643_1130 (A0A419W5R1)
  L-aspartate + ATP = 4-phospho-L-aspartate + ADP [RHEA:23776]
  L-homoserine + NAD(+) = L-aspartate 4-semialdehyde + NADH + H(+) [RHEA:15757]
  L-homoserine + NADP(+) = L-aspartate 4-semialdehyde + NADPH + H(+) [RHEA:15761]
Step 2 of 5: aspartate-semialdehyde dehydrogenase (EC 1.2.1.11). Genes: asd (BC643_2879, A0A419WAR5)
  L-aspartate 4-semialdehyde + phosphate + NADP(+) = 4-phospho-L-aspartate + NADPH + H(+) [RHEA:24284]
Step 5 of 5: threonine synthase (EC 4.2.3.1). Genes: BC643_1128 (A0A419W5R6)
  O-phospho-L-homoserine + H2O = L-threonine + phosphate [RHEA:10840]
